One subsystem of EMBL GEMs Rhodococcus marinonascens NBRC 14363, a genome-scale metabolic model of Rhodococcus marinonascens NBRC 14363: 4 reactions and 1 gene.
The model file names no subsystems; reactions are grouped by the subsystem or pathway that their identifiers have in BiGG, VMH, KEGG or MetaCyc, so a group may be only a fragment of its pathway.

1. DCPDPS
   Farnesyl diphosphate + 7 Isopentenyl diphosphate => 7 Diphosphate + (E,E,E,E,E,E,E,Z,Z) Decaprenyl diphosphate  (cytosol)

2. UDPDPS2
   Isopentenyl diphosphate + (E,E,E,E,E,E,E,Z,Z) Decaprenyl diphosphate => Diphosphate + Undecaprenyl diphosphate  (cytosol)
   Genes: WP_084721688.1

3. Decaprenyl synthase, EC 2.5.1.91
   Farnesyl diphosphate + 7 Isopentenyl diphosphate => 7 Diphosphate + All trans Decaprenyl diphosphate  (cytosol)

4. Undecaprenyl-diphosphate synthase
   Isopentenyl diphosphate + All trans Decaprenyl diphosphate => Diphosphate + Undecaprenyl diphosphate  (cytosol)
   Genes: WP_084721688.1

Subsystem: Polyprenyl Metabolism